Pathway: Glyoxylate and dicarboxylate metabolism - Petrimonas sp. IBARAKI
KEGG pathway pet00630
Organism: Petrimonas sp. IBARAKI (Prokaryotes > Bacteria > Bacteroidota > Petrimonas)
Derived from the reference map by orthology, which does not show that the pathway is active here.
Only part of this genome's gene assignments is listed here.
Class: Metabolism > Carbohydrate metabolism

Glyoxylate cycle (module M00012, partly present):
(1) Acetyl-CoA + Oxaloacetate <=> Citrate. Citrate + CoA <=> Acetyl-CoA + H2O + Oxaloacetate (R00351, EC 2.3.3.5). Catalysed by 2-methylcitrate synthase: PEIBARAKI_4948.
(2) Citrate <=> cis-Aconitate. Citrate <=> cis-Aconitate + H2O (R01325, EC 4.2.1.3). Catalysed by aconitate hydratase A / 2-methylisocitrate dehydratase: PEIBARAKI_4946, PEIBARAKI_5512.
(3) cis-Aconitate <=> Isocitrate. Isocitrate <=> cis-Aconitate + H2O (R01900, EC 4.2.1.3). Catalysed by aconitate hydratase A / 2-methylisocitrate dehydratase: PEIBARAKI_4946, PEIBARAKI_5512.
(4) Isocitrate => Glyoxylate. Reaction R00479.
(5) Acetyl-CoA + Glyoxylate => (S)-Malate. Reaction R00472 or R00473 then R10612.
(6) (S)-Malate <=> Oxaloacetate. (S)-Malate + NAD+ <=> Oxaloacetate + NADH + H+ (R00342, EC 1.1.1.37). Catalysed by malate dehydrogenase: PEIBARAKI_4520.

Propanoyl-CoA metabolism, propanoyl-CoA => succinyl-CoA (module M00741, partly present):
(1) Propanoyl-CoA => (S)-Methylmalonyl-CoA. ATP + Propanoyl-CoA + HCO3- <=> ADP + Orthophosphate + (S)-Methylmalonyl-CoA (R01859, EC 6.4.1.3). Catalysed by propionyl-CoA carboxylase beta subunit: PEIBARAKI_5899.
(2) (S)-Methylmalonyl-CoA => (R)-Methylmalonyl-CoA. (R)-Methylmalonyl-CoA <=> (S)-Methylmalonyl-CoA (R02765, EC 5.1.99.1). Catalysed by methylmalonyl-CoA/ethylmalonyl-CoA epimerase: PEIBARAKI_4875.
(3) (R)-Methylmalonyl-CoA <=> Succinyl-CoA (R00833, EC 5.4.99.2). Catalysed by methylmalonyl-CoA mutase: PEIBARAKI_5514, PEIBARAKI_5516.

Further reactions:
- Acetyl-CoA => Acetoacetyl-CoA. 2 Acetyl-CoA <=> CoA + Acetoacetyl-CoA (R00238, EC 2.3.1.9). Catalysed by acetyl-CoA C-acetyltransferase: PEIBARAKI_4143.
- (2S)-Ethylmalonyl-CoA <=> (2R)-Ethylmalonyl-CoA (R09979, EC 5.1.99.1). Catalysed by methylmalonyl-CoA/ethylmalonyl-CoA epimerase: PEIBARAKI_4875.
- 2-Phosphoglycolate => Glycolate. 2-Phosphoglycolate + H2O <=> Glycolate + Orthophosphate (R01334, EC 3.1.3.18). Catalysed by phosphoglycolate phosphatase: PEIBARAKI_5752.
- Hydrogen peroxide => Oxygen. 2 Hydrogen peroxide <=> Oxygen + 2 H2O (R00009, EC 1.11.1.6). Catalysed by catalase: PEIBARAKI_5394.
- Glycine => L-Serine. 5,10-Methylenetetrahydrofolate + Glycine + H2O <=> Tetrahydrofolate + L-Serine (R00945, EC 2.1.2.1). Catalysed by glycine hydroxymethyltransferase: PEIBARAKI_6523.
- Glycine => Ammonia. Glycine + Tetrahydrofolate + NAD+ <=> 5,10-Methylenetetrahydrofolate + Ammonia + CO2 + NADH + H+ (R01221, EC 1.4.1.27). Catalysed by glycine cleavage system P protein (glycine dehydrogenase): PEIBARAKI_5533; dihydrolipoyl dehydrogenase: PEIBARAKI_4168, PEIBARAKI_5050, PEIBARAKI_5471, PEIBARAKI_5784; glycine cleavage system T protein (aminomethyltransferase): PEIBARAKI_4404.
- L-Glutamate => L-threo-3-Methylaspartate. L-threo-3-Methylaspartate <=> L-Glutamate (R00262, EC 5.4.99.1). Catalysed by methylaspartate mutase sigma subunit: PEIBARAKI_4285; methylaspartate mutase epsilon subunit: PEIBARAKI_4287.
- L-threo-3-Methylaspartate => Mesaconate. L-threo-3-Methylaspartate <=> Mesaconate + Ammonia (R03696, EC 4.3.1.2). Catalysed by methylaspartate ammonia-lyase: PEIBARAKI_4288.
- L-Glutamate => L-Glutamine. ATP + L-Glutamate + Ammonia <=> ADP + Orthophosphate + L-Glutamine (R00253, EC 6.3.1.2). Catalysed by glutamine synthetase: PEIBARAKI_4514, PEIBARAKI_6257.
- D-Glycerate => 2-Phospho-D-glycerate. D-Glycerate + ATP <=> 2-Phospho-D-glycerate + ADP (R08572, EC 2.7.1.165). Catalysed by glycerate 2-kinase: PEIBARAKI_5035.
- Acetate => Acetyl-CoA. ATP + Acetate + CoA <=> AMP + Diphosphate + Acetyl-CoA (R00235, EC 6.2.1.1). Catalysed by acetyl-CoA synthetase: PEIBARAKI_6185, PEIBARAKI_6566.

Modules complete in this genome:
- Glycine cleavage system (M00621)
